AGORA2 Bacillus cereus Rock3 28: NAD metabolism
Organism: Bacillus cereus Rock3 28
15 reactions and 16 genes.

reaction | equation | compartment | EC | gene rule | PMID
ASPO1: L-aspartate oxidase | L-aspartate + H2O + O2 → Hydrogen peroxide + Ammonium + Oxaloacetate | cytosol | 1.4.3.16 | Bacillus_cereus_Rock3_28__.RAST.CDS.5752 or Bacillus_cereus_Rock3_28__.RAST.CDS.4455 | -
ASPO5: L-aspartate oxidase | L-aspartate + Fumarate → H+ + Iminoaspartate + Succinate | cytosol | 1.4.3.16 | - | -
QULNS: quinolinate synthase | Dihydroxyacetone phosphate + Iminoaspartate → 2 H2O + phosphate + quinolinate(2-) | cytosol | 4.1.99.- | Bacillus_cereus_Rock3_28__.RAST.CDS.4457 | -
NNDPR: Nicotinate-Nucleotide Diphosphorylase (Carboxylating) | 2 H+ + 5-Phospho-alpha-D-ribose 1-diphosphate + quinolinate(2-) → CO2 + Nicotinate D-ribonucleotide + Diphosphate | cytosol | 2.4.2.19 | Bacillus_cereus_Rock3_28__.RAST.CDS.4456 | -
NNATr: Nicotinate-Nucleotide Adenylyltransferase | ATP + H+ + Nicotinate D-ribonucleotide → Deamino-NAD+ + Diphosphate | cytosol | 2.7.7.1, 2.7.7.18 | Bacillus_cereus_Rock3_28__.RAST.CDS.4246 | -
NADS1: NAD synthase (nh3) | ATP + Deamino-NAD+ + Ammonium → AMP + H+ + NAD+ + Diphosphate | cytosol | 6.3.1.5, 6.3.5.1 | Bacillus_cereus_Rock3_28__.RAST.CDS.1861 | -
NNDMBRT: Nicotinate-nucleotide dimethylbenzimidazole phosphoribosyltransferase | 5,6-Dimethylbenzimidazole + Nicotinate D-ribonucleotide → N1-(5-Phospho-alpha-D-ribosyl)-5,6-dimethylbenzimidazole + H+ + Nicotinate | cytosol | 2.4.2.21 | Bacillus_cereus_Rock3_28__.RAST.CDS.5417 | -
NAPRT: NAPRTase | H+ + Nicotinate + 5-Phospho-alpha-D-ribose 1-diphosphate → Nicotinate D-ribonucleotide + Diphosphate | cytosol | 2.4.2.11 | Bacillus_cereus_Rock3_28__.RAST.CDS.4460 or Bacillus_cereus_Rock3_28__.RAST.CDS.559 | -
NT5C: Nicotinate D-Ribonucleotide Phosphohydrolase | H2O + Nicotinate D-ribonucleotide → Nicotinate D-ribonucleoside + phosphate | cytosol | 3.1.3.-, 3.1.3.5 | Bacillus_cereus_Rock3_28__.RAST.CDS.3929 | -
NP1_r: nucleotide phosphatase | H+ + Nicotinate + alpha-D-Ribose 1-phosphate ⇌ Nicotinate D-ribonucleoside + phosphate | cytosol | 2.4.2.1 | Bacillus_cereus_Rock3_28__.RAST.CDS.3943 or Bacillus_cereus_Rock3_28__.RAST.CDS.6479 or Bacillus_cereus_Rock3_28__.RAST.CDS.4843 or Bacillus_cereus_Rock3_28__.RAST.CDS.1403 | -
ASPO6: L-aspartate oxidase | L-aspartate + O2 → Hydrogen peroxide + H+ + Iminoaspartate | cytosol | 1.4.3.16 | Bacillus_cereus_Rock3_28__.RAST.CDS.5752 or Bacillus_cereus_Rock3_28__.RAST.CDS.4455 | -
NADK: NAD Kinase | ATP + NAD+ → ADP + H+ + NADP+ | cytosol | 2.7.1.23 | Bacillus_cereus_Rock3_28__.RAST.CDS.1167 | -
NADK2: NAD kinase (dTTP) | dTTP + NAD+ → dTDP + H+ + NADP+ | cytosol | 2.7.1.23 | Bacillus_cereus_Rock3_28__.RAST.CDS.1167 | -
PNP: Purine-Nucleoside Phosphorylase | phosphate + N-Ribosylnicotinamide ⇌ H+ + Nicotinamide + alpha-D-Ribose 1-phosphate | cytosol | 2.4.2.-, 2.4.2.1 | (Bacillus_cereus_Rock3_28__.RAST.CDS.4843 or Bacillus_cereus_Rock3_28__.RAST.CDS.3943 or Bacillus_cereus_Rock3_28__.RAST.CDS.6479 or Bacillus_cereus_Rock3_28__.RAST.CDS.1403) or Bacillus_cereus_Rock3_28__.RAST.CDS.3943 | -
NNAM: nicotinamidase | H2O + Nicotinamide → Nicotinate + Ammonium | cytosol | 3.5.1.19 | Bacillus_cereus_Rock3_28__.RAST.CDS.2121 | -